Tetrahydrofolate biosynthesis in Sunxiuqinia dokdonensis

Class: Cofactor biosynthesis. Proteins placed by automatic annotation (unreviewed entries).

Sub-pathway: 2-amino-4-hydroxy-6-hydroxymethyl-7,8-dihydropteridine diphosphate from 7,8-dihydroneopterin triphosphate
Step 3 of 4: dihydroneopterin aldolase (EC 4.1.2.25). Genes: NC99_18990 (A0A0L8VA10)
  7,8-dihydroneopterin = 6-hydroxymethyl-7,8-dihydropterin + glycolaldehyde [RHEA:10540]

Not placed at a step:
Other members. Genes: NC99_28280 (A0A0L8V7G0), NC99_18120 (A0A0L8VAZ6), NC99_10210 (A0A0L8VCV0)
